MapMan bin: Protein biosynthesis > aminoacyl-tRNA synthetase activities > glutamyl-tRNA-dependent amidotransferase complex > component GatA
Species: Vanilla planifolia
Database: MapMan bin assignment (PLAZA 5.0)
Identifier: 17.2.8.1
Parent bin: Protein biosynthesis > aminoacyl-tRNA synthetase activities > glutamyl-tRNA-dependent amidotransferase complex

Genes assigned to this bin (1):
- HPP92_002350
